Regulation of FOXO transcriptional activity by acetylation

Organism: Canis familiaris
Source: Reactome R-CFA-9617629

Inferred computationally, by protein orthology, from the curated human pathway; names of forms and residue numbers follow that pathway's proteins.

Part of: FOXO-mediated transcription

Evidence (PubMed): 15220471, 14980222, 15788402, 19648934, 16006743, 23665396, 14976264, 20129246, 22094330

Steps, following the curated links (steps without a link are placed after those that make their inputs):

1. KAT2B,EP300 acetylate FOXO3 under oxidative stress
Equation: FOXO3 + 5 Ac-CoA → Ac-K242,K259,K271,K290,K569-FOXO3 + 5 CoA
Compartment: nucleoplasm
Catalyst: PCAF,(p300), protein-lysine-acetyltransferase activity (EC 2.3.1.48)
Activated by: ROS
Where:
  Ac-CoA = acetyl-CoA(4-)
  Ac-K242,K259,K271,K290,K569-FOXO3: with N6-acetyl-L-lysine at 242, N6-acetyl-L-lysine at 259, N6-acetyl-L-lysine at 271, N6-acetyl-L-lysine at 290, N6-acetyl-L-lysine at 569
  CoA = coenzyme A(4-)
  PCAF,(p300) = any of KAT2B, EP300
  ROS = reactive oxygen species
Evidence (PubMed): 14976264
Leads to: step 2

2. SIRT1,SIRT3 deacetylate FOXO3
Equation: 5 NAD + Ac-K242,K259,K271,K290,K569-FOXO3 → FOXO3 + 5 NAM + 5 2'-O-acetyl-ADP-ribose
Compartment: nucleoplasm
Catalyst: SIRT1,SIRT3, NAD-dependent protein lysine deacetylase activity (EC 2.3.1.286)
Where:
  NAM = nicotinamide
  2'-O-acetyl-ADP-ribose = 2''-O-acetyl-ADP-D-ribose(2-)
  SIRT1,SIRT3 = any of SIRT1, SIRT3
Evidence (PubMed): 23665396, 14976264, 20129246

3. CREBBP binds FOXO1
Equation: FOXO1 + CREBBP → FOXO1:CREBBP
Compartment: nucleoplasm
Where:
  FOXO1:CREBBP = complex of FOXO1, CREBBP
Evidence (PubMed): 15220471

Members (7): CREBBP, EP300, FOXO1, FOXO3, KAT2B, SIRT1, SIRT3